Glycolysis in Pyrobaculum calidifontis JCM 11548

Class: Carbohydrate degradation. Proteins placed by automatic annotation (unreviewed entries).

Sub-pathway: pyruvate from D-glyceraldehyde 3-phosphate
Step 2 of 5: phosphoglycerate kinase (EC 2.7.2.3). Genes: pgk (Pcal_0633, A3MTU2)
  (2R)-3-phosphoglycerate + ATP = (2R)-3-phospho-glyceroyl phosphate + ADP [RHEA:14801]
Step 4 of 5: phosphopyruvate hydratase (EC 4.2.1.11). Genes: eno (Pcal_0022, A3MS45)
  (2R)-2-phosphoglycerate = phosphoenolpyruvate + H2O [RHEA:10164]
Step 5 of 5: pyruvate kinase (EC 2.7.1.40). Genes: Pcal_0029 (A3MS52)
  pyruvate + ATP = phosphoenolpyruvate + ADP + H(+) [RHEA:18157]
